Organism: Homo sapiens
Evidence: text mining, prediction, high-throughput screens or automatic expansion of pathway diagrams; not curated as such by hand

Text-mined or predicted regulation:
Transcription factors without a cited paper, each regulates transcription of [this gene product]: CTCF [PAZAR, DoRothEA confidence D]

Target: PCDHA5
Identifier: Q9Y5H7
Protein name: Protocadherin alpha-5